# Thhalv10007944m.g targets

Organism: Eutrema salsugineum
Source: PlantRegMap
Method: promoter motif matches that lie in conserved elements or pass the FunTFBS conservation filter

Targets with a functional binding site (FunTFBS) (51):
Thhalv10000110m.g, Thhalv10001305m.g, Thhalv10001932m.g, Thhalv10002014m.g, Thhalv10003609m.g, Thhalv10004055m.g, Thhalv10004404m.g, Thhalv10004786m.g, Thhalv10004902m.g, Thhalv10004930m.g, Thhalv10004971m.g, Thhalv10004994m.g, Thhalv10005154m.g, Thhalv10005164m.g, Thhalv10005852m.g, Thhalv10006291m.g, Thhalv10008520m.g, Thhalv10009054m.g, Thhalv10010078m.g, Thhalv10010255m.g, Thhalv10010467m.g, Thhalv10010473m.g, Thhalv10011239m.g, Thhalv10011418m.g, Thhalv10012460m.g,
Thhalv10013042m.g, Thhalv10013102m.g, Thhalv10013973m.g, Thhalv10014026m.g, Thhalv10014066m.g, Thhalv10014534m.g, Thhalv10015042m.g, Thhalv10015252m.g, Thhalv10015764m.g, Thhalv10016066m.g, Thhalv10016667m.g, Thhalv10016713m.g, Thhalv10017165m.g, Thhalv10018568m.g, Thhalv10019130m.g, Thhalv10019864m.g, Thhalv10020702m.g, Thhalv10021070m.g, Thhalv10021383m.g, Thhalv10022203m.g, Thhalv10022278m.g, Thhalv10022844m.g, Thhalv10023657m.g, Thhalv10025076m.g, Thhalv10027401m.g,
Thhalv10028917m.g

Targets with a motif in a conserved element (131):
Thhalv10006023m.g, Thhalv10006729m.g, Thhalv10027432m.g, Thhalv10018998m.g, Thhalv10000635m.g, Thhalv10011305m.g, Thhalv10016604m.g, Thhalv10014255m.g, Thhalv10013757m.g, Thhalv10012953m.g, Thhalv10011142m.g, Thhalv10018405m.g, Thhalv10021301m.g, Thhalv10005580m.g, Thhalv10024904m.g, Thhalv10008506m.g, Thhalv10020103m.g, Thhalv10018445m.g, Thhalv10025865m.g, Thhalv10008049m.g, Thhalv10001003m.g, Thhalv10012833m.g, Thhalv10006564m.g, Thhalv10005697m.g, Thhalv10008247m.g,
Thhalv10009985m.g, Thhalv10013227m.g, Thhalv10014647m.g, Thhalv10010055m.g, Thhalv10026259m.g, Thhalv10017623m.g, Thhalv10008096m.g, Thhalv10024289m.g, Thhalv10023032m.g, Thhalv10021865m.g, Thhalv10011738m.g, Thhalv10018240m.g, Thhalv10017144m.g, Thhalv10020378m.g, Thhalv10018107m.g, Thhalv10018834m.g, Thhalv10016416m.g, Thhalv10018438m.g, Thhalv10013880m.g, Thhalv10022666m.g, Thhalv10011262m.g, Thhalv10021362m.g, Thhalv10020579m.g, Thhalv10024539m.g, Thhalv10013406m.g,
Thhalv10010836m.g, Thhalv10004562m.g, Thhalv10020557m.g, Thhalv10023402m.g, Thhalv10005948m.g, Thhalv10012974m.g, Thhalv10004414m.g, Thhalv10001587m.g, Thhalv10019632m.g, Thhalv10019226m.g, Thhalv10022246m.g, Thhalv10027600m.g, Thhalv10001548m.g, Thhalv10012705m.g, Thhalv10014685m.g, Thhalv10004084m.g, Thhalv10028905m.g, Thhalv10008146m.g, Thhalv10026165m.g, Thhalv10002054m.g, Thhalv10028941m.g, Thhalv10007940m.g, Thhalv10007992m.g, Thhalv10018737m.g, Thhalv10004282m.g,
Thhalv10011679m.g, Thhalv10008603m.g, Thhalv10001226m.g, Thhalv10011735m.g, Thhalv10019902m.g, Thhalv10026806m.g, Thhalv10012098m.g, Thhalv10004112m.g, Thhalv10016982m.g, Thhalv10003621m.g, Thhalv10003700m.g, Thhalv10010507m.g, Thhalv10017925m.g, Thhalv10020868m.g, Thhalv10004143m.g, Thhalv10022339m.g, Thhalv10002035m.g, Thhalv10014308m.g, Thhalv10013795m.g, Thhalv10005742m.g, Thhalv10027118m.g, Thhalv10012493m.g, Thhalv10017019m.g, Thhalv10024535m.g, Thhalv10018010m.g,
Thhalv10010014m.g, Thhalv10001946m.g, Thhalv10024809m.g, Thhalv10007004m.g, Thhalv10019225m.g, Thhalv10027236m.g, Thhalv10006505m.g, Thhalv10012710m.g, Thhalv10020729m.g, Thhalv10026256m.g, Thhalv10011122m.g, Thhalv10019694m.g, Thhalv10013789m.g, Thhalv10014612m.g, Thhalv10011970m.g, Thhalv10010779m.g, Thhalv10010281m.g, Thhalv10029064m.g, Thhalv10010297m.g, Thhalv10016977m.g, Thhalv10020891m.g, Thhalv10003769m.g, Thhalv10007724m.g, Thhalv10009578m.g, Thhalv10020534m.g,
Thhalv10021151m.g, Thhalv10020292m.g, Thhalv10000357m.g, Thhalv10000218m.g, Thhalv10006266m.g, Thhalv10000803m.g
